Nonribosomal peptide structures - Pseudomonas sichuanensis
KEGG pathway psih01054
Organism: Pseudomonas sichuanensis (Prokaryotes > Bacteria > other Gammaproteobacteria > Pseudomonas)
Projected from a reference pathway through KEGG orthologs, so not all of it need apply to this organism.
Class: Metabolism > Metabolism of terpenoids and polyketides

Genes
* LOY51_09260: aspartate/glutamate racemase family protein [K01779; EC 5.1.1.13]
* LOY51_10460: amino acid racemase [K01779; EC 5.1.1.13]
